Pathway: Phosphonate and phosphinate metabolism - Caretta caretta (Loggerhead turtle)
KEGG pathway ccay00440
Organism: Caretta caretta (Loggerhead turtle) (Eukaryotes > Animals > Reptiles > Testudines)
The steps and any description are KEGG's general ones. This genome's genes are matched to them by orthology.
Class: Metabolism > Metabolism of other amino acids

[Reactions]
2-Aminoethylphosphonate => CMP-2-aminoethylphosphonate. CTP + 2-Aminoethylphosphonate <=> Diphosphate + CMP-2-aminoethylphosphonate (R04247, EC 2.7.7.14). Catalysed by ethanolamine-phosphate cytidylyltransferase: PCYT2 (125621040).
CMP-2-aminoethylphosphonate => Diacylglyceryl-2-aminoethylphosphonate. CMP-2-aminoethylphosphonate + 1,2-Diacyl-sn-glycerol <=> CMP + Diacylglyceryl-2-aminoethylphosphonate (R04920, EC 2.7.8.1). Catalysed by ethanolaminephosphotransferase: SELENOI (125634812); choline/ethanolamine phosphotransferase: CEPT1 (125624928).
N-Trimethyl-2-aminoethylphosphonate => CMP-N-trimethyl-2-aminoethylphosphonate. CTP + N-Trimethyl-2-aminoethylphosphonate <=> Diphosphate + CMP-N-trimethyl-2-aminoethylphosphonate (R02590, EC 2.7.7.15). Catalysed by choline-phosphate cytidylyltransferase: PCYT1B (125642268), PCYT1A (125642605).
CMP-N-trimethyl-2-aminoethylphosphonate => Diacylglyceryl-N-trimethyl-2-aminoethylphosphonate. CMP-N-trimethyl-2-aminoethylphosphonate + 1,2-Diacyl-sn-glycerol <=> CMP + Diacylglyceryl-N-trimethyl-2-aminoethylphosphonate (R04922, EC 2.7.8.2). Catalysed by diacylglycerol cholinephosphotransferase: CHPT1 (125627286); choline/ethanolamine phosphotransferase: CEPT1.
